Murein Recycling in Kordia jejudonensis SSK3 3
Subsystem of EMBL GEMs Kordia jejudonensis SSK3 3, a genome-scale metabolic model of Kordia jejudonensis SSK3 3. It holds 16 reactions and 14 genes.
The model file names no subsystems; reactions are grouped by the subsystem or pathway that their identifiers have in BiGG, VMH, KEGG or MetaCyc, so a group may be only a fragment of its pathway.

1. D-alanine-D-alanine dipeptidase (ALAALAD), EC 3.4.13.22
   D-Alanyl-D-alanine + H2O => 2 D-Alanine  (cytosol)
   Genes: WP_046759130.1

2. L-alanyl-gamma-glutamate epimerase (ALAGLUE), EC 5.1.1.20
   L-alanine-D-glutamate <=> L-alanine-L-glutamate  (cytosol)
   Genes: WP_046758396.1

3. L-alanyl-gamma-L-glutamate peptidase (LALGP), EC 3.4.13.18
   L-alanine-L-glutamate + H2O => L-Alanine + L-Glutamate  (cytosol)
   Genes: WP_046757388.1

4. Murein D,D-endopeptidase (murein4px4px4p) (periplasm) (MDDEP4pp)
   H2O + Three disacharide linked murein units (tetrapeptide crosslinked tetrapeptide (A2pm->D-ala) & tetrapeptide corsslinked tetrapeptide (A2pm->D-ala)) (middle of chain) => Three disacharide linked murein units (tetrapeptide crosslinked tetrapeptide (A2pm->D-ala), one uncrosslinked tetrapaptide) (middle of chain)  (periplasm)

5. Murein lytic transglycosylase (murein4px4p4p) (periplasm) (MLTGY4pp)
   Three disacharide linked murein units (tetrapeptide crosslinked tetrapeptide (A2pm->D-ala), one uncrosslinked tetrapaptide) (middle of chain) => N-Acetyl-D-glucosamine(anhydrous)N-Acetylmuramyl-tetrapeptide + Two disacharide linked murein units, tetrapeptide corsslinked tetrapeptide (A2pm->D-ala) (middle of chain)  (periplasm)
   Genes: WP_046755309.1

6. N-Acetyl-D-glucosamine(anhydrous)N-Acetylmuramyl-tetrapeptide amidase (periplasm) (AGM4PApp)
   N-Acetyl-D-glucosamine(anhydrous)N-Acetylmuramyl-tetrapeptide + H2O => L-alanine-D-glutamate-meso-2,6-diaminoheptanedioate-D-alanine + N-Acetyl-D-glucosamine(anhydrous)N-Acetylmuramic acid  (periplasm)
   Genes: WP_046758514.1

7. Tetrapeptide L,D-carboxypeptidase (periplasm) (4PCPpp)
   L-alanine-D-glutamate-meso-2,6-diaminoheptanedioate-D-alanine + H2O => L-alanine-D-glutamate-meso-2,6-diaminoheptanedioate + D-Alanine  (periplasm)

8. Tripeptide (LalaDgluMdap) transport via ABC system (periplasm) (3PEPTabcpp)
   ATP [cytosol] + H2O [cytosol] + L-alanine-D-glutamate-meso-2,6-diaminoheptanedioate [periplasm] => L-alanine-D-glutamate-meso-2,6-diaminoheptanedioate [cytosol] + ADP [cytosol] + H+ [cytosol] + Phosphate [cytosol]

9. UDP-N-acetylmuramate:L-alanyl-gamma-D-glutamyl-meso-diaminopimelate ligase (UM3PL)
   L-alanine-D-glutamate-meso-2,6-diaminoheptanedioate + ATP + UDP-N-acetylmuramate => ADP + H+ + Phosphate + UDP-N-acetylmuramoyl-L-alanyl-D-gamma-glutamyl-meso-2,6-diaminopimelate  (cytosol)
   Genes: WP_046756887.1

10. Murein D,D-endopeptidase (murein4px4p) (periplasm) (MDDEP1pp)
   H2O + Two disacharide linked murein units, tetrapeptide corsslinked tetrapeptide (A2pm->D-ala) (middle of chain) => Two linked disacharide tetrapeptide murein units (uncrosslinked, middle of chain)  (periplasm)

11. Murein lytic transglycosylase (murein4p4p) (periplasm) (MLTGY1pp)
   Two linked disacharide tetrapeptide murein units (uncrosslinked, middle of chain) => 2 N-Acetyl-D-glucosamine(anhydrous)N-Acetylmuramyl-tetrapeptide  (periplasm)
   Genes: WP_046755309.1

12. Murein L,D-endopeptidase (murein3px3p) (periplasm) (MLDEP1pp)
   H2O + Two disacharide linked murein units, tripeptide crosslinked tripeptide (A2pm->A2pm) (middle of chain) => Two linked disacharide tripeptide murein units (uncrosslinked, middle of chain)  (periplasm)
   Genes: WP_046755203.1 or WP_046755901.1 or WP_046756173.1 or WP_046756797.1 or WP_046757692.1 or WP_046757957.1 or WP_046758540.1 or WP_053002189.1

13. Murein lytic transglycosylase (murein3p3p) (periplasm) (MLTGY3pp)
   Two linked disacharide tripeptide murein units (uncrosslinked, middle of chain) => 2 N-Acetyl-D-glucosamine(anhydrous)N-Acetylmuramyl-tripeptide  (periplasm)
   Genes: WP_046755309.1

14. N-Acetyl-D-glucosamine(anhydrous)N-Acetylmuramyl-tripeptide amidase (periplasm) (AGM3PApp)
   N-Acetyl-D-glucosamine(anhydrous)N-Acetylmuramyl-tripeptide + H2O => L-alanine-D-glutamate-meso-2,6-diaminoheptanedioate + N-Acetyl-D-glucosamine(anhydrous)N-Acetylmuramic acid  (periplasm)
   Genes: WP_046758514.1

15. Murein L,D-endopeptidase (murein5px3p) (periplasm) (MLDEP2pp)
   H2O + Two disacharide linked murein units, pentapeptide corsslinked tripeptide (A2pm->A2pm) (middle of chain) => Two linked disacharide pentapeptide and tripeptide murein units (uncrosslinked, middle of chain)  (periplasm)
   Genes: WP_046755203.1 or WP_046755901.1 or WP_046756173.1 or WP_046756797.1 or WP_046757692.1 or WP_046757957.1 or WP_046758540.1 or WP_053002189.1

16. Murein lytic transglycosylase (murein4p3p) (periplasm) (MLTGY2pp)
   Two linked disacharide tetrapeptide and tripeptide murein units (uncrosslinked, middle of chain) => N-Acetyl-D-glucosamine(anhydrous)N-Acetylmuramyl-tripeptide + N-Acetyl-D-glucosamine(anhydrous)N-Acetylmuramyl-tetrapeptide  (periplasm)
   Genes: WP_046755309.1

Genes: WP_046758514.1, WP_046759130.1, WP_046758396.1, WP_046757388.1, WP_046755203.1, WP_046755901.1, WP_046756173.1, WP_046756797.1, WP_046757692.1, WP_046757957.1, WP_046758540.1, WP_053002189.1, WP_046755309.1, WP_046756887.1